EMBL GEMs Kosmotoga arenicorallina S304: ATP-driven transport
Organism: Kosmotoga arenicorallina S304
4 reactions and 11 genes.
The model file names no subsystems; reactions are grouped by the subsystem or pathway that their identifiers have in BiGG, VMH, KEGG or MetaCyc, so a group may be only a fragment of its pathway.

- ATP [cytosol] + H2O [cytosol] + L-Arginine [extracellular space] -> ADP [cytosol] + L-Arginine [cytosol] + H+ [cytosol] + Phosphate [cytosol]. L-arginine transport via ABC system (EC 3.6.3.21), encoded by WP_068345244.1 and WP_068345248.1 and WP_068345986.1.
- ATP [cytosol] + H2O [cytosol] + L-Asparagine [extracellular space] -> ADP [cytosol] + L-Asparagine [cytosol] + H+ [cytosol] + Phosphate [cytosol]. L-asparagine transport via ABC system, no gene assigned.
- ATP [cytosol] + H2O [cytosol] + Raffinose [extracellular space] -> ADP [cytosol] + H+ [cytosol] + Phosphate [cytosol] + Raffinose [cytosol]. Raffinose transport via ABC system (import), encoded by WP_068346568.1 and WP_068346570.1 and WP_084251470.1.
- ATP [cytosol] + H2O [cytosol] + L-Threonine [extracellular space] -> ADP [cytosol] + H+ [cytosol] + Phosphate [cytosol] + L-Threonine [cytosol]. L-threonine transport via ABC system, encoded by WP_068345977.1 and WP_068345978.1 and WP_068345979.1 and WP_068345981.1 and WP_068345982.1.

Genes: WP_068345244.1, WP_068345248.1, WP_068345986.1, WP_068346568.1, WP_068346570.1, WP_084251470.1, WP_068345977.1, WP_068345978.1, WP_068345979.1, WP_068345981.1, WP_068345982.1